Organism: Homo sapiens

Components:
HDDC2 (5'-deoxynucleotidase HDDC2, UniProt Q7Z4H3)
ZDHHC16 (Palmitoyltransferase ZDHHC16, UniProt Q969W1)
PDXP (Chronophin, UniProt Q96GD0)

hu.MAP: huMAP3_07556.1
Evidence: machine learning method evidence used in automatic assertion (ECO:0008004)

Complex: Predicted complex HDDC2-PDXP-ZDHHC16
Complex Portal accession: CPX-19093